Acetyl-CoA biosynthesis in Cryobacterium tepidiphilum

Class: Metabolic intermediate biosynthesis. Proteins placed by automatic annotation (unreviewed entries).

Sub-pathway: acetyl-CoA from acetate
Step 1 of 2: acetate kinase (EC 2.7.2.1). Genes: ackA (EEJ31_10535, A0A3M8L3A7)
  acetate + ATP = acetyl phosphate + ADP [RHEA:11352]
Step 2 of 2: phosphate acetyltransferase (EC 2.3.1.8). Genes: EEJ31_10530 (A0A3M8L0X2)
  acetyl-CoA + phosphate = acetyl phosphate + CoA [RHEA:19521]
